D-xylose degradation in Coniochaeta pulveracea

Class: Carbohydrate metabolism. Proteins placed by automatic annotation (unreviewed entries).

Other members. Genes: XYL1_2 (DL546_008911, A0A420YKI0)
